EMBL GEMs Nocardia niwae NBRC 108934 DSM 45340: Nucleotide Salvage Pathway
Organism: Nocardia niwae NBRC 108934 DSM 45340
94 reactions and 73 genes.
The model file names no subsystems; reactions are grouped by the subsystem or pathway that their identifiers have in BiGG, VMH, KEGG or MetaCyc, so a group may be only a fragment of its pathway.

1. Adenosine deaminase, EC 3.5.4.4
   Adenosine + H+ + H2O => Inosine + Ammonium  (cytosol)
   Genes: WP_063017450.1 or WP_063019354.1 or WP_063025319.1

2. Inosine hydrolase, EC 3.2.2.8
   H2O + Inosine => Hypoxanthine + D-Ribose  (cytosol)
   Genes: WP_063019969.1

3. Hypoxanthine dehydrogenase, EC 1.17.1.4
   H2O + Hypoxanthine + NAD+ => H+ + NADH + Xanthine  (cytosol)
   Genes: WP_063017446.1 or WP_063024035.1

4. Purine-nucleoside phosphorylase (Xanthosine), EC 2.4.2.1
   Phosphate + Xanthosine <=> Alpha-D-Ribose 1-phosphate + Xanthine  (cytosol)
   Genes: WP_063025334.1

5. Purine-nucleoside phosphorylase (Adenosine), EC 2.4.2.1
   Adenosine + Phosphate <=> Adenine + Alpha-D-Ribose 1-phosphate  (cytosol)
   Genes: WP_063025334.1

6. Adenine phosphoribosyltransferase, EC 2.4.2.8
   Adenine + 5-Phospho-alpha-D-ribose 1-diphosphate => AMP + Diphosphate  (cytosol)
   Genes: WP_063020982.1

7. Purine-nucleoside phosphorylase (Deoxyadenosine), EC 2.4.2.1
   Deoxyadenosine + Phosphate <=> 2-Deoxy-D-ribose 1-phosphate + Adenine  (cytosol)
   Genes: WP_063025334.1

8. Purine-nucleoside phosphorylase (Deoxyguanosine), EC 2.4.2.4
   Deoxyguanosine + Phosphate <=> 2-Deoxy-D-ribose 1-phosphate + Guanine  (cytosol)
   Genes: WP_063025334.1

9. Purine-nucleoside phosphorylase (Deoxyinosine), EC 2.4.2.4
   Deoxyinosine + Phosphate <=> 2-Deoxy-D-ribose 1-phosphate + Hypoxanthine  (cytosol)
   Genes: WP_063025334.1

10. Thymidine phosphorylase, EC 2.4.2.4
   Phosphate + Thymidine <=> 2-Deoxy-D-ribose 1-phosphate + Thymine  (cytosol)
   Genes: WP_063025317.1

11. Hypoxanthine phosphoribosyltransferase (Hypoxanthine), EC 2.4.2.8
   Hypoxanthine + 5-Phospho-alpha-D-ribose 1-diphosphate => IMP + Diphosphate  (cytosol)
   Genes: WP_040864524.1

12. Purine-nucleoside phosphorylase (Inosine), EC 2.4.2.15
   Inosine + Phosphate <=> Hypoxanthine + Alpha-D-Ribose 1-phosphate  (cytosol)
   Genes: WP_063025334.1

13. Purine-nucleoside phosphorylase (Guanosine), EC 2.4.2.15
   Guanosine + Phosphate <=> Guanine + Alpha-D-Ribose 1-phosphate  (cytosol)
   Genes: WP_063025334.1

14. Guanine deaminase, EC 3.5.4.3
   Guanine + H+ + H2O => Ammonium + Xanthine  (cytosol)
   Genes: WP_063019009.1 or WP_063021891.1

15. Xanthine dehydrogenase, EC 1.17.1.4
   H2O + NAD+ + Xanthine => H+ + NADH + Urate  (cytosol)
   Genes: WP_063017446.1 or WP_063020493.1 or WP_063024035.1

16. Xanthine phosphoribosyltransferase, EC 2.4.2.8
   5-Phospho-alpha-D-ribose 1-diphosphate + Xanthine => Diphosphate + Xanthosine 5'-phosphate  (cytosol)

17. Adenylate kinase, EC 2.7.4.3
   AMP + ATP <=> 2 ADP  (cytosol)
   Genes: WP_063021312.1

18. Adentylate kinase (GTP), EC 2.7.4.4
   AMP + GTP <=> ADP + GDP  (cytosol)
   Genes: WP_063021312.1

19. Adenylate cyclase, EC 4.6.1.1
   ATP => CAMP + Diphosphate  (cytosol)
   Genes: WP_043690204.1 or WP_063019342.1 or WP_063024740.1 or WP_063917614.1 or WP_084488361.1

20. 3',5'-cyclic-nucleotide phosphodiesterase, EC 3.1.4.53
   CAMP + H2O => AMP + H+  (cytosol)
   Genes: WP_063021494.1 or WP_063021534.1

21. Adenosine kinase, EC 2.7.1.74
   Adenosine + ATP => ADP + AMP + H+  (cytosol)
   Genes: WP_063020279.1

22. Ap4A synthetase, EC 2.7.7
   2 ATP + H+ => P1,P4-Bis(5'-adenosyl) tetraphosphate + Diphosphate  (cytosol)
   Genes: WP_063022206.1

23. Ap4A hydrolase, EC 3.6.1.41
   P1,P4-Bis(5'-adenosyl) tetraphosphate + H2O => 2 ADP + 2 H+  (cytosol)
   Genes: WP_084488863.1

24. ATP amine hydrolysis (spontaneous), EC 3.5.4.18
   ATP + H+ + H2O => ITP + Ammonium  (cytosol)
   Genes: none (spontaneous)

25. Adentylate kinase (ITP)
   AMP + ITP <=> ADP + IDP  (cytosol)
   Genes: WP_063021312.1

26. Nucleoside-triphosphatase (ITP), EC 3.6.1.5
   H2O + ITP => H+ + IDP + Phosphate  (cytosol)
   Genes: WP_063019088.1 or WP_084489202.1

27. Nucleoside triphosphate pyrophosphorylase (itp), EC 3.6.1.8
   H2O + ITP => H+ + IMP + Diphosphate  (cytosol)
   Genes: WP_063021792.1

28. Cytosine deaminase, EC 3.5.4.1
   Cytosine + H+ + H2O => Ammonium + Uracil  (cytosol)
   Genes: WP_063019410.1 or WP_063024877.1

29. Pyrimidine oxygenase
   H+ + NADH + O2 + Uracil => NAD+ + Ureidoacrylate peracid  (cytosol)
   Genes: (WP_063019536.1 and WP_084488675.1) or (WP_063022313.1 and WP_084488675.1)

30. Peroxyureidoacrylate hydrolase, EC 3.5.1.110
   H2O + Ureidoacrylate peracid => Carbamate + H+ + Peroxyaminoacrylate  (cytosol)
   Genes: WP_063016885.1

31. Carbamate deaminase, EC 4.2.1.104
   Carbamate + 2 H+ => CO2 + Ammonium  (cytosol)
   Genes: none (spontaneous)

32. Peroxyaminoacrylate reductase
   NADH + Peroxyaminoacrylate => 3-Aminoacrylate + H2O + NAD+  (cytosol)
   Genes: WP_063019421.1

33. 3-aminoacrylate hydrolase, EC 3.5.1.-
   3-Aminoacrylate + H+ + H2O => Malonate semialdehyde + Ammonium  (cytosol)
   Genes: WP_063017520.1 or WP_063022179.1 or WP_084488420.1

34. Uracil phosphoribosyltransferase, EC 2.4.2.9
   5-Phospho-alpha-D-ribose 1-diphosphate + Uracil => Diphosphate + UMP  (cytosol)
   Genes: WP_063017653.1 or WP_063025330.1

35. UMP kinase, EC 2.7.4.4
   ATP + UMP <=> ADP + UDP  (cytosol)
   Genes: WP_040780648.1 or WP_063023631.1

36. Cytidine deaminase, EC 3.5.4.5
   Cytidine + H+ + H2O => Ammonium + Uridine  (cytosol)
   Genes: WP_084489469.1

37. Uridine kinase  ATPUridine, EC 2.7.1.48
   ATP + Uridine => ADP + H+ + UMP  (cytosol)
   Genes: WP_084488989.1

38. Uridine kinase (GTP:Uridine), EC 2.7.1.48
   GTP + Uridine => GDP + H+ + UMP  (cytosol)
   Genes: WP_084488989.1

39. ATP:cytidine 5'-phosphotransferase, EC 2.7.1.48
   ATP + Cytidine => ADP + CMP + H+  (cytosol)
   Genes: WP_084488989.1

40. Cytidine kinase (GTP), EC 2.7.1.48
   Cytidine + GTP => CMP + GDP + H+  (cytosol)
   Genes: WP_084488989.1

41. Cytidylate kinase (CMP), EC 2.7.4.25
   ATP + CMP <=> ADP + CDP  (cytosol)
   Genes: WP_063023631.1

42. Nucleoside-diphosphate kinase (ATP:CDP), EC 2.7.4.6
   ATP + CDP <=> ADP + CTP  (cytosol)
   Genes: WP_063022622.1

43. Nucleoside-triphosphatase (CTP), EC 3.6.1.5
   CTP + H2O => CDP + H+ + Phosphate  (cytosol)
   Genes: WP_063019088.1 or WP_084489202.1

44. Ribonucleoside-diphosphate reductase (CDP), EC 1.17.4.1
   CDP + Reduced thioredoxin => DCDP + H2O + Oxidized thioredoxin  (cytosol)
   Genes: WP_063016997.1 or WP_063025123.1 or (WP_063019589.1 and WP_063019609.1)

45. Cytidylate kinase (dCMP), EC 2.7.4.25
   ATP + DCMP <=> ADP + DCDP  (cytosol)
   Genes: WP_063023631.1

46. Nucleoside-diphosphate kinase (ATP:dCDP), EC 2.7.4.6
   ATP + DCDP <=> ADP + DCTP  (cytosol)
   Genes: WP_063022622.1

47. DCTP deaminase, EC 3.5.4.13
   DCTP + H+ + H2O => DUTP + Ammonium  (cytosol)
   Genes: WP_063016498.1

48. DUTP diphosphatase, EC 3.6.1.23
   DUTP + H2O => DUMP + H+ + Diphosphate  (cytosol)
   Genes: WP_063021035.1 or WP_063025239.1 or WP_084489017.1

49. Thymidylate synthase, EC 2.1.1.45
   DUMP + 5,10-Methylenetetrahydrofolate => 7,8-Dihydrofolate + DTMP  (cytosol)
   Genes: WP_063024540.1

50. DTMP kinase, EC 2.7.4.9
   ATP + DTMP <=> ADP + DTDP  (cytosol)
   Genes: WP_063022108.1 or WP_084488626.1

51. Nucleoside-diphosphate kinase (ATP:dTDP), EC 2.7.4.6
   ATP + DTDP <=> ADP + DTTP  (cytosol)
   Genes: WP_063022622.1

52. Nucleoside triphosphate pyrophosphorylase (dttp), EC 3.6.1.19
   DTTP + H2O => DTMP + H+ + Diphosphate  (cytosol)
   Genes: WP_063025239.1 or WP_084489017.1

53. Uridylate kinase (dUMP), EC 2.7.4.9
   ATP + DUMP <=> ADP + DUDP  (cytosol)
   Genes: WP_084488626.1

54. Nucleoside-diphosphate kinase (ATP:dUDP), EC 2.7.4.6
   ATP + DUDP <=> ADP + DUTP  (cytosol)
   Genes: WP_063022622.1

55. Nucleoside triphosphate pyrophosphorylase (dctp), EC 3.6.1.65
   DCTP + H2O => DCMP + H+ + Diphosphate  (cytosol)
   Genes: WP_043734587.1 or WP_063019743.1 or WP_063020797.1 or WP_063021188.1 or WP_063025239.1 or WP_084489017.1

56. Nucleoside triphosphate pyrophosphorylase (ctp), EC 3.6.1.8
   CTP + H2O => CMP + H+ + Diphosphate  (cytosol)
   Genes: WP_043734587.1 or WP_063019743.1 or WP_063020797.1 or WP_063021188.1 or WP_084489017.1

57. Deoxyadenosine deaminase, EC 3.5.4.4
   Deoxyadenosine + H+ + H2O => Deoxyinosine + Ammonium  (cytosol)
   Genes: WP_063019354.1

58. Diguanylate cyclase
   2 GTP => 2 Diphosphate + Cyclic diguanosine monophosphate  (cytosol)
   Genes: WP_039800350.1 or WP_063019252.1 or WP_063019722.1 or WP_063020119.1 or WP_063021419.1 or WP_063021465.1 or WP_063021494.1 or WP_063023053.1

59. GTP diphosphohydrolase, EC 3.6.1.5
   GTP + 2 H2O => GMP + 2 H+ + 2 Phosphate  (cytosol)
   Genes: WP_063020976.1

60. Guanylate kinase (GMP:ATP), EC 2.7.4.8
   ATP + GMP <=> ADP + GDP  (cytosol)
   Genes: WP_063017664.1

61. GTP amine hydrolysis (spontaneous)
   GTP + H+ + H2O => Ammonium + XTP  (cytosol)
   Genes: none (spontaneous)

62. Nucleoside triphosphate pyrophosphorylase (xtp), EC 3.6.1.66
   H2O + XTP => H+ + Diphosphate + Xanthosine 5'-phosphate  (cytosol)
   Genes: WP_063021792.1

63. Guanylate cyclase, EC 4.6.1.2
   GTP => 3',5'-Cyclic GMP + Diphosphate  (cytosol)
   Genes: WP_043690204.1

64. 3',5'-cyclic-nucleotide phosphodiesterase, EC 3.1.4.35
   3',5'-Cyclic GMP + H2O => GMP + H+  (cytosol)
   Genes: WP_063021534.1

65. Linear diguanylate phosphodiesterase
   H2O + 5-Phosphoguanylyl(3->5)guanosine => 2 GMP + H+  (cytosol)

66. Nucleoside-diphosphate kinase (ATP:GDP), EC 2.7.4.6
   ATP + GDP <=> ADP + GTP  (cytosol)
   Genes: WP_063022622.1

67. Nucleoside-diphosphate kinase (ATP:UDP), EC 2.7.4.6
   ATP + UDP <=> ADP + UTP  (cytosol)
   Genes: WP_063022622.1

68. Nucleoside triphosphate pyrophosphorylase (utp), EC 3.6.1.8
   H2O + UTP => H+ + Diphosphate + UMP  (cytosol)
   Genes: WP_084489017.1

69. Ribonucleoside-triphosphate reductase (UTP) (flavodoxin)
   UTP + Flavodoxin (reduced) - obsolete => DUTP + H2O + Flavodoxin (oxidized) - obsolete  (cytosol)

70. Nicotinate-nucleotide adenylyltransferase, EC 2.7.7.18
   ATP + H+ + Nicotinate D-ribonucleotide <=> Deamino-NAD+ + Diphosphate  (cytosol)
   Genes: WP_084489301.1

71. 5'-nucleotidase (XMP), EC 3.1.3.5
   H2O + Xanthosine 5'-phosphate => Phosphate + Xanthosine  (periplasm)
   Genes: WP_063019911.1

72. 5'-nucleotidase (IMP), EC 3.1.3.5
   H2O + IMP => Inosine + Phosphate  (periplasm)
   Genes: WP_063019911.1

73. 5'-nucleotidase (UMP), EC 3.1.3.5
   H2O + UMP => Phosphate + Uridine  (periplasm)
   Genes: WP_063019911.1

74. 5'-nucleotidase (dCMP), EC 3.1.3.89
   DCMP + H2O => Deoxycytidine + Phosphate  (periplasm)
   Genes: WP_063019911.1

75. 5'-nucleotidase (CMP), EC 3.1.3.91
   CMP + H2O => Cytidine + Phosphate  (periplasm)
   Genes: WP_063019911.1

76. 5'-nucleotidase (dTMP), EC 3.1.3.89
   DTMP + H2O => Phosphate + Thymidine  (periplasm)
   Genes: WP_063019911.1

77. 5'-nucleotidase (dAMP), EC 3.1.3.89
   DAMP + H2O => Deoxyadenosine + Phosphate  (periplasm)
   Genes: WP_063019911.1

78. 5'-nucleotidase (AMP), EC 3.1.3.5
   AMP + H2O => Adenosine + Phosphate  (periplasm)
   Genes: WP_063019911.1

79. 5'-nucleotidase (dGMP), EC 3.1.3.89
   DGMP + H2O => Deoxyguanosine + Phosphate  (periplasm)
   Genes: WP_063019911.1

80. 5'-nucleotidase (GMP), EC 3.1.3.5
   GMP + H2O => Guanosine + Phosphate  (periplasm)
   Genes: WP_063019911.1

81. Nucleoside-triphosphatase (GTP), EC 3.6.5.6
   GTP + H2O => GDP + H+ + Phosphate  (cytosol)
   Genes: WP_063019088.1 or WP_084489202.1

82. Nucleoside triphosphate pyrophosphorylase (gtp), EC 3.6.1.8
   GTP + H2O => GMP + H+ + Diphosphate  (cytosol)
   Genes: WP_063022237.1 or WP_084489017.1

83. Nucleoside triphosphate pyrophosphorylase (atp), EC 3.6.1.8
   ATP + H2O => AMP + H+ + Diphosphate  (cytosol)
   Genes: WP_084489017.1

84. Nucleoside triphosphate tripolyhydrolase
   GTP + H2O => Guanosine + Inorganic triphosphate  (cytosol)
   Genes: WP_063020441.1

85. Ribonucleoside-diphosphate reductase (ADP), EC 1.17.4.1
   ADP + Reduced thioredoxin => DADP + H2O + Oxidized thioredoxin  (cytosol)
   Genes: WP_063016997.1 or WP_063025123.1

86. Deoxyadenylate kinase, EC 2.7.4.3
   ATP + DAMP <=> ADP + DADP  (cytosol)
   Genes: WP_063016988.1

87. Nucleoside-diphosphate kinase (ATP:dADP), EC 2.7.4.6
   ATP + DADP <=> ADP + DATP  (cytosol)
   Genes: WP_063022622.1

88. Nucleoside triphosphate pyrophosphorylase (datp), EC 3.6.1.19
   DATP + H2O => DAMP + H+ + Diphosphate  (cytosol)
   Genes: WP_063021188.1 or WP_084489017.1

89. Ribonucleoside-diphosphate reductase (GDP), EC 1.17.4.1
   GDP + Reduced thioredoxin => DGDP + H2O + Oxidized thioredoxin  (cytosol)
   Genes: WP_063016997.1 or WP_063025123.1 or (WP_063019589.1 and WP_063019609.1)

90. Deoxyguanylate kinase (dGMP:ATP), EC 2.7.4.8
   ATP + DGMP <=> ADP + DGDP  (cytosol)
   Genes: WP_063017664.1

91. Nucleoside-diphosphate kinase (ATP:dGDP), EC 2.7.4.6
   ATP + DGDP <=> ADP + DGTP  (cytosol)
   Genes: WP_063022622.1

92. Nucleoside triphosphate pyrophosphorylase (dgtp), EC 3.6.1.19
   DGTP + H2O => DGMP + H+ + Diphosphate  (cytosol)
   Genes: WP_063022237.1 or WP_084489017.1

93. Nucleoside triphosphate tripolyhydrolase, EC 3.1.5.1
   DGTP + H2O => Deoxyguanosine + Inorganic triphosphate  (cytosol)
   Genes: WP_063020441.1

94. Ribonucleoside-diphosphate reductase (UDP), EC 1.17.4.1
   Reduced thioredoxin + UDP => DUDP + H2O + Oxidized thioredoxin  (cytosol)
   Genes: WP_063016997.1 or WP_063025123.1